A KEGG organism pathway
Organism: Anabaena sp. WA102 (Prokaryotes > Bacteria > Cyanobacteriota > Anabaena)
Derived from the reference map by orthology, which does not show that the pathway is active here.

Genes:
AA650_00060: photosystem I reaction center subunit XII [K02094]
AA650_00065: allophycocyanin [K02093]
AA650_00070: allophycocyanin [K02092]
AA650_00080: photosystem I reaction center subunit X [K02096]
AA650_07315: phycocyanin [K02285]
AA650_07320: phycocyanin [K02284]
AA650_07325: photosystem I reaction center subunit XII [K02286]
AA650_07330: phycobilisome linker polypeptide [K02287]
AA650_07335: phycocyanobilin lyase [K02288; EC 4.4.1.32]
AA650_07340: phycocyanobilin lyase [K02289; EC 4.4.1.32]
AA650_07345: phycobilisome rod-core linker polypeptide CpcG1 [K02290]
AA650_07350: phycobilisome rod-core linker polypeptide CpcG2 [K02290]
AA650_07355: phycobilisome rod-core linker polypeptide CpcG2 [K02290]
AA650_07360: phycobilisome rod-core linker polypeptide CpcG2 [K02290]
AA650_19705: allophycocyanin [K02097]
AA650_23380: allophycocyanin [K02095]

The pathway described above: Photosynthesis - antenna proteins - Anabaena sp. WA102
KEGG pathway awa00196
Class: Metabolism > Energy metabolism

The chlorophyll-binding subunits of photosystems I and II are internal antenna light-harvesting proteins of oxygenic photosynthesis. The antenna proteins that exist in phycobilisomes in cyanobacteria and light-harvesting chlorophyll protein complexes in green plants act as peripheral antenna systems, enabling more efficient absorption of light energy.

Related pathways:
Photosynthesis
